L-arginine biosynthesis in Aliikangiella marina

Class: Amino-acid biosynthesis. Proteins placed by automatic annotation (unreviewed entries).

Sub-pathway: N(2)-acetyl-L-ornithine from L-glutamate
Step 2 of 4: acetylglutamate kinase (EC 2.7.2.8). Genes: FLL45_20145 (A0A545T2N6), argB (FLL45_18805, A0A545T4W2)
  N-acetyl-L-glutamate + ATP = N-acetyl-L-glutamyl 5-phosphate + ADP [RHEA:14629]
Step 3 of 4: N-acetyl-gamma-glutamyl-phosphate reductase (EC 1.2.1.38). Genes: argC (FLL45_20140, A0A545T2N8), argC (FLL45_18810, A0A545T4W4)
  N-acetyl-L-glutamate 5-semialdehyde + phosphate + NADP(+) = N-acetyl-L-glutamyl 5-phosphate + NADPH + H(+) [RHEA:21588]
Step 4 of 4: acetylornithine transaminase (EC 2.6.1.11). Genes: argD (FLL45_11820, A0A545TEE4)
  N(2)-acetyl-L-ornithine + 2-oxoglutarate = N-acetyl-L-glutamate 5-semialdehyde + L-glutamate [RHEA:18049]

Sub-pathway: carbamoyl phosphate from bicarbonate
Step 1 of 1: carbamoyl-phosphate synthase (glutamine-hydrolyzing) (EC 6.3.5.5). Genes: carA (FLL45_06875, A0A545TBT5)
  hydrogencarbonate + L-glutamine + 2 ATP + H2O = carbamoyl phosphate + L-glutamate + 2 ADP + phosphate + 2 H(+) [RHEA:18633]
  L-glutamine + H2O = L-glutamate + NH4(+) [RHEA:15889]
Step 1 of 1: carbamoyl-phosphate synthase (glutamine-hydrolyzing) (EC 6.3.5.5); carbamoyl-phosphate synthase (ammonia) (EC 6.3.4.16). Genes: carB (FLL45_06880, A0A545TBV1)
  hydrogencarbonate + L-glutamine + 2 ATP + H2O = carbamoyl phosphate + L-glutamate + 2 ADP + phosphate + 2 H(+) [RHEA:18633]
  hydrogencarbonate + NH4(+) + 2 ATP = carbamoyl phosphate + 2 ADP + phosphate + 2 H(+) [RHEA:18029]

Sub-pathway: L-arginine from L-ornithine and carbamoyl phosphate
Step 3 of 3: argininosuccinate lyase (EC 4.3.2.1). Genes: argH (FLL45_20135, A0A545T2M1)
  2-(N(omega)-L-arginino)succinate = fumarate + L-arginine [RHEA:24020]

Not placed at a step:
Member: N-acetylornithine carbamoyltransferase (EC 2.1.3.9). Genes: argF' (FLL45_20160, A0A545T2N7)
  N(2)-acetyl-L-ornithine + carbamoyl phosphate = N(2)-acetyl-L-citrulline + phosphate + H(+) [RHEA:18609]
Other members. Genes: argG (FLL45_20155, A0A545T2L9)
